XMP biosynthesis via de novo pathway in Struthidea cinerea

Class: Purine metabolism. Proteins placed by automatic annotation (unreviewed entries).

Sub-pathway: XMP from IMP
Step 1 of 1: IMP dehydrogenase (EC 1.1.1.205). Genes: Impdh2 (STRCIN_R14736, A0A7K8EX80)
  IMP + NAD(+) + H2O = XMP + NADH + H(+) [RHEA:11708]
